Sulfur metabolism - Nanohaloarchaea archaeon SG9
KEGG pathway nac00920
Organism: Nanohaloarchaea archaeon SG9 (Prokaryotes > Archaea > Methanobacteriota > unclassified Nanohaloarchaea)
The steps and any description are KEGG's general ones. This genome's genes are matched to them by orthology.
Class: Metabolism > Energy metabolism

Reactions
  3'-Phosphoadenylyl sulfate => Sulfite. Thioredoxin + 3'-Phosphoadenylyl sulfate <=> Thioredoxin disulfide + Sulfite + Adenosine 3',5'-bisphosphate (R02021, EC 1.8.4.8). Catalysed by phosphoadenosine phosphosulfate reductase: AQV86_00710.
